A KEGG organism pathway
Organism: Anomalospiza imberbis (cuckoo-finch) (Eukaryotes > Animals > Birds > Passeriformes)
The steps and any description are KEGG's general ones. This genome's genes are matched to them by orthology.
Only part of this genome's gene assignments is listed here.

[Genes]
- DNTT (137478136): DNA nucleotidylexotransferase [K00977; EC 2.7.7.31]
- POLL (137478200): DNA polymerase lambda [K03512; EC 2.7.7.7, 4.2.99.-]
- FEN1 (137476254): flap endonuclease-1 [K04799; EC 3.1.-.-]

The pathway described above: Non-homologous end-joining - Anomalospiza imberbis (cuckoo-finch)
KEGG pathway aib03450
Class: Genetic Information Processing > Replication and repair
